Organism: Ureaplasma diversum NCTC 246. Proteins placed by automatic annotation (unreviewed entries).

Member: formate--tetrahydrofolate ligase (EC 6.3.4.3). Genes: fhs (UDIV_4190, A0A084EYI1)
  (6S)-5,6,7,8-tetrahydrofolate + formate + ATP = (6R)-10-formyltetrahydrofolate + ADP + phosphate [RHEA:20221]

Pathway: tetrahydrofolate interconversion (one-carbon metabolism) in Ureaplasma diversum NCTC 246.
